MapMan bin: Chromatin organisation > nucleosome remodeling > other chromatin remodeling activities > SSO1653-like group
Species: Beta vulgaris
Database: MapMan bin assignment (PLAZA 5.0)
Identifier: 12.4.8.2
Parent bin: Chromatin organisation > nucleosome remodeling > other chromatin remodeling activities
Child terms with annotated genes: Chromatin organisation > nucleosome remodeling > other chromatin remodeling activities > SSO1653-like group > chromatin remodeling factor (SHPRH) (2); Chromatin organisation > nucleosome remodeling > other chromatin remodeling activities > SSO1653-like group > chromatin remodeling factor (ERCC6) (3)

Chromatin organisation > nucleosome remodeling > other chromatin remodeling activities > SSO1653-like group > chromatin remodeling factor (SHPRH) (2):
EL10Ac2g02815, EL10Ac2g02668

Chromatin organisation > nucleosome remodeling > other chromatin remodeling activities > SSO1653-like group > chromatin remodeling factor (ERCC6) (3):
EL10As5g23480, EL10Ac9g20791, EL10Ac4g09611
